Organism: Sediminicurvatus halobius. Proteins placed by automatic annotation (unreviewed entries).

Sub-pathway: acetyl-CoA from acetate
Step 1 of 2: acetate kinase (EC 2.7.2.1). Genes: ackA (DEM34_08495, A0A2U2N2N6)
  acetate + ATP = acetyl phosphate + ADP [RHEA:11352]

Pathway: acetyl-CoA biosynthesis (metabolic intermediate biosynthesis) in Sediminicurvatus halobius.
